A KEGG organism pathway
Organism: Galleria mellonella (greater wax moth) (Eukaryotes > Animals > Insects > Lepidoptera)
Projected from a reference pathway through KEGG orthologs, so not all of it need apply to this organism.
Only part of this genome's gene assignments is listed here.

## Interactions and regulation (reference wiring, genes placed by orthology)
  ptc inhibits smo.
  boi binds ptc.
  Su(fu) binds ci.
  CKIalpha/gish/dco activates ci by phosphorylation.
  sgg activates ci by phosphorylation.
  Smurf activates ptc.
  fu inhibits Su(fu).
  fu activates ci by phosphorylation.
  Su(fu) inhibits ci.
  Gprk2 activates smo by phosphorylation.
  CKIalpha/gish/dco activates smo by phosphorylation.
  The complex of slmb + Cul1 + SkpA + Roc1a ubiquitinates ci.
  ci represses expression of rdx group (rdx, 113520215 [SPOP], 113522561 [SPOP], 113522576 [SPOP]), ptc and dpp.
  The complex of Cul3 + rdx group ubiquitinates ci.
  ci induces expression of rdx group, ptc and dpp.

## Genes
  sgg (113512845): glycogen synthase kinase 3 beta [K03083; EC 2.7.11.26]
  SkpA (113523325): S-phase kinase-associated protein 1 [K03094]
  Cul1 (113510361): cullin-1 [K03347]
  slmb (113510126): beta-TrCP [K03362]
  Roc1a (113523580): RING-box protein 1A [K03868; EC 2.3.2.32]
  Cul3 (113517117): cullin-3-B [K03869]
  dpp (113512299): bone morphogenetic protein 4 [K04662]
  Smurf (113511587): E3 ubiquitin-protein ligase SMURF1 isoform X1 [K04678; EC 2.3.2.26]
  ptc (113518117): patched 1 [K06225]
  smo (113516310): smoothened [K06226]
  fu (113517450): fused [K06228; EC 2.7.11.1]
  Su(fu) (113521100): suppressor of fused [K06229]
  Gprk2 (113514241): G protein-coupled receptor kinase [K08291; EC 2.7.11.16]
  CKIalpha (113514297): casein kinase 1, alpha [K08957; EC 2.7.11.1]
  gish (113510873): casein kinase 1, gamma [K08958; EC 2.7.11.1]
  dco (113514154): casein kinase 1, epsilon [K08960; EC 2.7.11.1]
  rdx (113515370): speckle-type POZ protein isoform X1 [K10523]
  113520215: speckle-type POZ protein-like [K10523]
  113522561: uncharacterized protein LOC113522561 [K10523]
  113522576: uncharacterized protein LOC113522576 [K10523]
  ci (113519384): transcriptional activator cubitus interruptus [K16799]
  boi (113513763): brother of ihog [K20245]
  rasp (113518394): protein-cysteine N-palmitoyltransferase HHAT [K24678; EC 2.3.1.-]
  disp (113511730): protein dispatched 1 [K24680]

The pathway described above: Hedgehog signaling pathway - fly - Galleria mellonella (greater wax moth)
KEGG pathway gmw04341
Class: Environmental Information Processing > Signal transduction
